A KEGG organism pathway
Organism: Peterkaempfera bronchialis (Prokaryotes > Bacteria > Actinomycetota > Peterkaempfera)
The steps and any description are KEGG's general ones. This genome's genes are matched to them by orthology.

Reaction sequence 1 (genes listed for only part of it):
1) dTDP-4-oxo-6-deoxy-D-glucose => dTDP-3,4-dioxo-2,6-dideoxy-D-glucose. dTDP-4-oxo-6-deoxy-D-glucose <=> dTDP-3,4-dioxo-2,6-dideoxy-D-glucose + H2O (R05518, EC 4.2.1.159). Catalysed by dTDP-4-dehydro-6-deoxy-alpha-D-glucopyranose 2,3-dehydratase: C7M71_025875, C7M71_025695.
2) dTDP-3,4-dioxo-2,6-dideoxy-D-glucose => dTDP-4-oxo-2,6-dideoxy-D-glucose. dTDP-3,4-dioxo-2,6-dideoxy-D-glucose + NADPH + H+ <=> dTDP-4-oxo-2,6-dideoxy-D-glucose + NADP+ (R05526, EC 1.1.1.384). Catalysed by dTDP-3,4-didehydro-2,6-dideoxy-alpha-D-glucose 3-reductase: C7M71_025690.
3) dTDP-4-oxo-2,6-dideoxy-D-glucose => dTDP-4-oxo-2,3,6-trideoxy-D-glucose. dTDP-4-oxo-2,6-dideoxy-D-glucose + Reduced ferredoxin + H+ <=> dTDP-4-oxo-2,3,6-trideoxy-D-glucose + H2O + Oxidized ferredoxin (R08930, EC 4.2.1.164). Catalysed by dTDP-4-dehydro-2,6-dideoxy-D-glucose 3-dehydratase: C7M71_025910.
4) dTDP-4-oxo-2,3,6-trideoxy-D-glucose => dTDP-4-amino-2,3,4,6-tetradeoxy-D-glucose. Reaction R08931. No gene is listed for this step.
5) dTDP-4-amino-2,3,4,6-tetradeoxy-D-glucose => dTDP-D-forosamine. Reaction R08932. No gene is listed for this step.

Reaction sequence 2 (genes listed for only part of it):
1) D-Glucose 1-phosphate => dTDP-glucose. dTTP + D-Glucose 1-phosphate <=> Diphosphate + dTDP-glucose (R02328, EC 2.7.7.24). Catalysed by glucose-1-phosphate thymidylyltransferase: C7M71_025710.
2) dTDP-glucose => dTDP-4-oxo-6-deoxy-D-glucose. dTDP-glucose <=> dTDP-4-oxo-6-deoxy-D-glucose + H2O (R06513, EC 4.2.1.46). Catalysed by dTDP-glucose 4,6-dehydratase: rfbB (C7M71_025885), C7M71_027440.
3) dTDP-4-oxo-6-deoxy-D-glucose => dTDP-4-dehydro-beta-L-rhamnose. Reaction R06514. No gene is listed for this step.
4) dTDP-4-dehydro-beta-L-rhamnose => dTDP-L-rhamnose. Reaction R02777. No gene is listed for this step.

Further reactions:
* dTDP-3-methyl-4-oxo-2,6-dideoxy-D-glucose <=> dTDP-3-methyl-4-oxo-2,6-dideoxy-L-allose (R08934, EC 5.1.3.-). Catalysed by NDP-hexose 5-epimerase: C7M71_025900.
* dTDP-6-deoxy-beta-L-talose <=> dTDP-L-rhamnose (R10279, EC 5.1.3.25). Catalysed by dTDP-L-rhamnose 4-epimerase: C7M71_024920.

This pathway is Polyketide sugar unit biosynthesis - Peterkaempfera bronchialis.
KEGG pathway stri00523
Class: Metabolism > Metabolism of terpenoids and polyketides
